Protoporphyrin-IX biosynthesis in Mycobacterium intracellulare ATCC 13950

Class: Porphyrin-containing compound metabolism. Proteins placed by automatic annotation (unreviewed entries).

Sub-pathway: 5-aminolevulinate from L-glutamyl-tRNA(Glu)
Step 1 of 2: glutamyl-tRNA reductase (EC 1.2.1.70). Genes: hemA (OCU_45050, H8ITH0)
  (S)-4-amino-5-oxopentanoate + tRNA(Glu) + NADP(+) = L-glutamyl-tRNA(Glu) + NADPH + H(+) [RHEA:12344]
Step 2 of 2: glutamate-1-semialdehyde 2,1-aminomutase (EC 5.4.3.8). Genes: hemL (OCU_44840, H8ITE9)
  (S)-4-amino-5-oxopentanoate = 5-aminolevulinate [RHEA:14265]

Sub-pathway: coproporphyrinogen-III from 5-aminolevulinate
Step 1 of 4: porphobilinogen synthase (EC 4.2.1.24). Genes: OCU_45020 (H8ITG7)
  2 5-aminolevulinate = porphobilinogen + 2 H2O + H(+) [RHEA:24064]
Step 2 of 4: hydroxymethylbilane synthase (EC 2.5.1.61). Genes: hemC (OCU_45040, H8ITG9)
  4 porphobilinogen + H2O = hydroxymethylbilane + 4 NH4(+) [RHEA:13185]
Step 4 of 4: uroporphyrinogen decarboxylase (EC 4.1.1.37). Genes: hemE (OCU_34060, H8IV55)
  uroporphyrinogen III + 4 H(+) = coproporphyrinogen III + 4 CO2 [RHEA:19865]
